KBase model GCF_000404165.1: genome-scale metabolic model of Methanobrevibacter sp. AbM4

The model has 737 reactions, 780 metabolites and 316 genes. Metabolites by compartment: cytosol 721, extracellular space 59.
The model file names no subsystems; reactions are grouped by the subsystem or pathway that their identifiers have in BiGG, VMH, KEGG or MetaCyc, so a group may be only a fragment of its pathway.

Subsystems (reactions, genes):
- Reactions with no subsystem: 150, 54
- Exchange and demand reactions: 60, 0
- Transport: 39, 11
- Pyrimidine metabolism: 30, 22
- Porphyrin and chlorophyll metabolism: 28, 15
- Purine metabolism: 27, 20
- Glycerophospholipid metabolism: 21, 2
- Phenylalanine, tyrosine and tryptophan biosynthesis: 19, 16
- Lipopolysaccharide biosynthesis: 18, 0
- Glycine, serine and threonine metabolism: 13, 10
- Cysteine and methionine metabolism: 12, 12
- Arginine and proline metabolism: 12, 7
- Transport, Inner Membrane: 12, 6
- Methane metabolism: 12, 23
- Ubiquinone and other terpenoid-quinone biosynthesis: 12, 4
- Pantothenate and CoA biosynthesis: 11, 8
- Histidine metabolism: 11, 11
- Terpenoid backbone biosynthesis: 11, 3
- Amino sugar and nucleotide sugar metabolism: 11, 10
- Glycolysis / Gluconeogenesis: 11, 11
- Nicotinate and nicotinamide metabolism: 10, 7
- Folate biosynthesis: 10, 2
- Lipopolysaccharide Biosynthesis / Recycling: 10, 0
- Riboflavin metabolism: 9, 4
- Alanine, aspartate and glutamate metabolism: 8, 10
- Valine, leucine and isoleucine biosynthesis: 8, 9
- Vitamin B6 metabolism: 8, 4
- Fatty acid elongation: 7, 2
- Lysine biosynthesis: 7, 3
- Fatty acid biosynthesis: 7, 1
- Thiamine metabolism: 6, 4
- Inorganic Ion Transport and Metabolism: 6, 8
- Peptidoglycan biosynthesis: 6, 3
- Cofactor and Prosthetic Group Biosynthesis: 6, 2
- Streptomycin biosynthesis: 5, 4
- Fatty Acid Degradation: 5, 2
- Glyoxylate and dicarboxylate metabolism: 5, 8
- Pyruvate metabolism: 5, 3
- Pentose phosphate pathway: 5, 4
- Valine, leucine and isoleucine degradation: 4, 2
- Glutathione metabolism: 3, 3
- Pentose and glucuronate interconversions: 3, 3
- Citrate cycle (TCA cycle): 3, 7
- D-Glutamine and D-glutamate metabolism: 3, 0
- Benzoate degradation: 2, 3
- Transport, extracellular: 2, 1
- Inositol phosphate metabolism: 2, 1
- superpathway of chorismate metabolism: 2, 1
- Nitrogen metabolism: 2, 2
- Galactose metabolism: 2, 5
- Citric Acid Cycle: 2, 2
- Phenylalanine metabolism: 2, 3
- adenosylcobalamin biosynthesis II (aerobic): 2, 1
- long-chain fatty acid activation: 2, 1
- Valine, leucine, and isoleucine metabolism: 2, 1
- Glycerolipid metabolism: 2, 2
- beta-Alanine metabolism: 2, 1
- One carbon pool by folate: 2, 0
- Lipid A-core biosynthesis (E. coli K-12): 2, 0
- Caffeine metabolism: 2, 0
- Cell Envelope Biosynthesis: 2, 0
- Oxidative Phosphorylation: 1, 2
- (aminomethyl)phosphonate degradation: 1, 1
- Cysteine Metabolism: 1, 1
- Transport, Vacuolar: 1, 0
- Purine and Pyrimidine Biosynthesis: 1, 2
- Peptidoglycan Metabolism: 1, 1
- Synthesis and degradation of ketone bodies: 1, 1
- Lysine degradation: 1, 0
- Alternate Carbon Metabolism: 1, 3
- Oxidoreduction of electron transfer metabolites: 1, 1
- Butanoate metabolism: 1, 1
- enterobacterial common antigen biosynthesis: 1, 1
- aerobic respiration I (cytochrome c): 1, 2
- Central Metabolism: 1, 3
- Carbon fixation pathways in prokaryotes: 1, 2
- Channel-type facilitator: 1, 1
- superpathway of histidine, purine, and pyrimidine biosynthesis: 1, 2
- Fructose and mannose metabolism: 1, 1
- Fatty acid activation: 1, 1
- Fatty acid synthesis: 1, 0
- Toluene degradation: 1, 0
- L-lysine biosynthesis I: 1, 0
- superpathway of (Kdo)2-lipid A biosynthesis: 1, 0
- superpathway of purine nucleotides de novo biosynthesis II: 1, 0
- L-isoleucine degradation I: 1, 0
- L-malate degradation I: 1, 0
- Carbon fixation in photosynthetic organisms: 1, 0
- Nucleotide Metabolism: 1, 0
- Pyridoxine Metabolism: 1, 0
- L-leucine degradation I: 1, 0
- Chloroalkane and chloroalkene degradation: 1, 0
- Fatty Acid Metabolism: 1, 0
- D-Alanine metabolism: 1, 0
- Teichoic acid biosynthesis: 1, 0

Biomass reaction GramNegativeBiomass auto biomass: 35.5403 H2O + 40.1102 ATP + 0.00309647 NAD + 0.00309647 NADP + 0.00309647 CoA + 0.00309647 FAD + 0.00309647 Pyridoxal phosphate + 0.00309647 S-Adenosyl-L-methionine + 0.219088 L-Glutamate + 0.00309647 Heme + 0.00309647 Mn2+ + 0.50987 Glycine + 0.00309647 Zn2+ + 0.427934 L-Alanine + 0.135407 GTP + 0.285438 L-Lysine + 0.200831 L-Aspartate + 0.00309647 GSH + 0.00309647 Sulfate + 0.246697 L-Arginine + 0.0841036 CTP + 0.219088 L-Glutamine + 0.179456 L-Serine + 0.00309647 TPP + 0.00309647 Cu2+ + 0.127801 L-Methionine + 0.0908319 UTP + 0.00309647 Ca2+ + 0.0472019 L-Tryptophan + 0.154519 L-Phenylalanine + 0.120677 L-Tyrosine + 0.0761465 L-Cysteine + 0.00309647 Tetrahydrofolate + 0.00309647 Cl- + 0.375389 L-Leucine + 0.0227543 dATP + 0.00309647 Putrescine + 0.0792636 L-Histidine + 0.184355 L-Proline + 0.200831 L-Asparagine + 0.00309647 Co2+ + 0.352233 L-Valine + 0.211073 L-Threonine + 0.00309647 Calomide + 0.00309647 10-Formyltetrahydrofolate + 0.00309647 K+ + 0.00309647 Riboflavin + 0.00929401 dGTP + 0.00309647 Mg + 0.00309647 Spermidine + 0.241799 L-Isoleucine + 0.00309647 5-Methyltetrahydrofolate + 0.00929401 dCTP + 0.0227543 TTP + 0.00309647 Siroheme + 0.0250106 Bactoprenyl diphosphate + 0.00309647 Fe2+ + 0.00309647 fe3 + 0.00309647 ACP + 0.00309647 2-Demethylmenaquinone 8 + 0.0250106 core oligosaccharide lipid A + 0.00309647 Menaquinone 8 + 0.010648 phosphatidylethanolamine dioctadecanoyl + 0.010648 Phosphatidylglycerol dioctadecanoyl + 0.00309647 Ubiquinone-8 + 0.0250106 Peptidoglycan polymer (n subunits) + 0.010648 Diisoheptadecanoylphosphatidylethanolamine + 0.010648 Dianteisoheptadecanoylphosphatidylethanolamine + 0.010648 Diisoheptadecanoylphosphatidylglycerol + 0.010648 Dianteisoheptadecanoylphosphatidylglycerol + 0.010648 Stearoylcardiolipin (B. subtilis) + 0.010648 Isoheptadecanoylcardiolipin (B. subtilis) + 0.010648 Anteisoheptadecanoylcardiolipin (B. subtilis) + Protein biosynthesis + DNA replication + RNA transcription => 40 ADP + 39.9969 Phosphate + 0.484615 PPi + 40 H+ + 0.00309647 Dimethylbenzimidazole + 0.00309647 Cobinamide + Biomass + 0.00309647 apo-ACP + 0.0250106 Peptidoglycan polymer (n-1 subunits)